Basal transcription factors - Garra rufa (doctor fish)
KEGG pathway grf03022
Organism: Garra rufa (doctor fish) (Eukaryotes > Animals > Fishes > Cypriniformes)
Genes are placed on KEGG's reference pathway by orthology. The organism may not use every step.
Class: Genetic Information Processing > Transcription

[Genes]
- cdk7 (141335461): (RefSeq) cyclin-dependent kinase 7 [K02202; EC 2.7.11.22, 2.7.11.23]
- tbpl1 (141291416): (RefSeq) TATA box-binding protein-like 1 [K03120]
- 141295889: TATA box-binding protein-like 2 [K03120]
- 141296343: TATA box-binding protein-like 2 [K03120]
- tbp (141326303): (RefSeq) TATA-box-binding protein [K03120]
- gtf2a1 (141283317): (RefSeq) transcription initiation factor IIA subunit 1 isoform X1 [K03122]
- 141348705: transcription initiation factor IIA subunit 1-like [K03122]
- gtf2a2 (141332377): (RefSeq) transcription initiation factor IIA subunit 2 [K03123]
- gtf2b (141343882): (RefSeq) transcription initiation factor IIB [K03124]
- taf1 (141334539): (RefSeq) transcription initiation factor TFIID subunit 1 isoform X1 [K03125; EC 2.3.1.48, 2.7.11.1]
- taf12 (141342325): (RefSeq) transcription initiation factor TFIID subunit 12 [K03126]
- taf13 (141291623): (RefSeq) transcription initiation factor TFIID subunit 13 [K03127]
- taf4b (141283365): (RefSeq) transcription initiation factor TFIID subunit 4 [K03129]
- taf4 (141293600): (RefSeq) transcription initiation factor TFIID subunit 4 isoform X1 [K03129]
- taf4l (141301618): transcription initiation factor TFIID subunit 4 [K03129]
- taf5 (141336716): (RefSeq) transcription initiation factor TFIID subunit 5 [K03130]
- taf5l (141337507): (RefSeq) TAF5-like RNA polymerase II p300/CBP-associated factor-associated factor 65 kDa subunit 5L [K03130]
- taf6l (141332209): (RefSeq) TAF6-like RNA polymerase II p300/CBP-associated factor-associated factor 65 kDa subunit 6L [K03131]
- taf7 (141288474): (RefSeq) transcription initiation factor TFIID subunit 7 [K03132]
- taf10 (141286821): (RefSeq) transcription initiation factor TFIID subunit 10 [K03134]
- taf11 (141291362): (RefSeq) transcription initiation factor TFIID subunit 11 [K03135]
- gtf2e1 (141340964): (RefSeq) general transcription factor IIE subunit 1 [K03136]
- gtf2e2 (141297446): (RefSeq) transcription initiation factor IIE subunit beta [K03137]
- gtf2f1 (141328300): (RefSeq) general transcription factor IIF subunit 1 [K03138]
- gtf2f2a (141336567): (RefSeq) general transcription factor IIF subunit 2 isoform X1 [K03139; EC 5.6.2.-]
- gtf2f2b (141340951): (RefSeq) general transcription factor IIF subunit 2b [K03139; EC 5.6.2.-]
- gtf2h1 (141301845): (RefSeq) general transcription factor IIH subunit 1 [K03141]
- gtf2h2 (141335230): (RefSeq) general transcription factor IIH subunit 2 [K03142]
- gtf2h3 (141334556): (RefSeq) general transcription factor IIH subunit 3 [K03143]
- gtf2h4 (141290054): (RefSeq) general transcription factor IIH subunit 4 [K03144]
- ccnh (141334310): (RefSeq) cyclin-H [K06634]
- mnat1 (141325896): (RefSeq) CDK-activating kinase assembly factor MAT1 [K10842]
- ercc3 (141347075): (RefSeq) general transcription and DNA repair factor IIH helicase/translocase subunit XPB [K10843; EC 5.6.2.4]
- ercc2 (141284267): (RefSeq) general transcription and DNA repair factor IIH helicase subunit XPD [K10844; EC 5.6.2.3]
- gtf2h5 (141283653): (RefSeq) general transcription factor IIH subunit 5 [K10845]
- taf9 (141293009): (RefSeq) transcription initiation factor TFIID subunit 9 [K14535]
- taf8 (141291366): (RefSeq) transcription initiation factor TFIID subunit 8 [K14649]
- taf3 (141333186): (RefSeq) transcription initiation factor TFIID subunit 3 isoform X1 [K14650]
